Pathway: Phenylalanine metabolism - Lentilactobacillus parabuchneri
KEGG pathway lpar00360
Organism: Lentilactobacillus parabuchneri (Prokaryotes > Bacteria > Bacilli > Lentilactobacillus)
Derived from the reference map by orthology, which does not show that the pathway is active here.
Class: Metabolism > Amino acid metabolism

Reactions
- Phenylpyruvate <=> L-Phenylalanine. L-Phenylalanine + 2-Oxoglutarate <=> Phenylpyruvate + L-Glutamate (R00694, EC 2.6.1.9). Catalysed by histidinol-phosphate aminotransferase: FAM21731_00196.
- 2-Phenylacetamide => Phenylacetic acid. 2-Phenylacetamide + H2O <=> Phenylacetic acid + Ammonia (R02540, EC 3.5.1.4). Catalysed by amidase: FAM21731_01265, FAM21731_00947.
- Phenylethyl alcohol <=> Phenylacetaldehyde. Phenylethyl alcohol + NAD+ <=> Phenylacetaldehyde + NADH + H+ (R02611, EC 1.1.1.90). Catalysed by aryl-alcohol dehydrogenase: FAM21731_01518, FAM21731_00084.
